A KEGG organism pathway
Organism: Mycobacterium vicinigordonae (Prokaryotes > Bacteria > Actinomycetota > Mycobacterium)
The steps and any description are KEGG's general ones. This genome's genes are matched to them by orthology.

Reactions:
Ethylbenzene => Styrene. Ethylbenzene <=> Styrene + 2 H+ (R05424, EC 1.14.12.12). Catalysed by naphthalene 1,2-dioxygenase ferredoxin component: H0P51_02440.
Ethylbenzene => (S)-1-Phenylethanol. Ethylbenzene + Oxygen + NADH + H+ <=> (S)-1-Phenylethanol + NAD+ + H2O (R05425, EC 1.14.12.12). Catalysed by naphthalene 1,2-dioxygenase ferredoxin component: H0P51_02440.
Acetophenone => 2-Hydroxyacetophenone. 2 Acetophenone + Oxygen <=> 2 2-Hydroxyacetophenone (R05427, EC 1.14.12.12). Catalysed by naphthalene 1,2-dioxygenase ferredoxin component: H0P51_02440.
Benzoylacetyl-CoA => Acetyl-CoA + Benzoyl-CoA. Benzoylacetyl-CoA + CoA <=> Benzoyl-CoA + Acetyl-CoA (R05506, EC 2.3.1.16). Catalysed by acetyl-CoA acyltransferase: H0P51_00680, H0P51_00825, H0P51_06515, H0P51_10650, H0P51_13900, H0P51_20635, H0P51_21795, H0P51_21970, H0P51_24305, H0P51_25685, H0P51_25735, H0P51_27760.
(S)-1-Phenylethanol => Acetophenone. (S)-1-Phenylethanol + Oxygen + NADH + H+ <=> Acetophenone + NAD+ + 2 H2O (R05426, EC 1.14.12.12). Catalysed by naphthalene 1,2-dioxygenase ferredoxin component: H0P51_02440.

The pathway described above: Ethylbenzene degradation - Mycobacterium vicinigordonae
KEGG pathway mgor00642
Class: Metabolism > Xenobiotics biodegradation and metabolism
